Glutathione metabolism - Sphaerochaeta pleomorpha
KEGG pathway sgp00480
Organism: Sphaerochaeta pleomorpha (Prokaryotes > Bacteria > Spirochaetota > Sphaerochaeta)
The steps and any description are KEGG's general ones. This genome's genes are matched to them by orthology.
Class: Metabolism > Metabolism of other amino acids

## Reactions
Glutathione => Glutathione disulfide. Hydrogen peroxide + 2 Glutathione <=> Glutathione disulfide + 2 H2O (R00274, EC 1.11.1.9). Catalysed by glutathione peroxidase: SpiGrapes_0837, SpiGrapes_0957.
Cys-Gly => Glycine + L-Cysteine. Cys-Gly + H2O <=> L-Cysteine + Glycine (R00899, EC 3.4.13.-). Catalysed by dipeptidase D: SpiGrapes_1936.
R-S-Cysteinylglycine => S-Substituted L-cysteine + Glycine. R-S-Cysteinylglycine + H2O <=> S-Substituted L-cysteine + Glycine (R04951, EC 3.4.13.-). Catalysed by dipeptidase D: SpiGrapes_1936.
NADP+ => NADPH. Isocitrate + NADP+ <=> 2-Oxoglutarate + CO2 + NADPH + H+ (R00267, EC 1.1.1.42). Catalysed by isocitrate dehydrogenase: SpiGrapes_0677.
NADP+ => NADPH. 6-Phospho-D-gluconate + NADP+ <=> D-Ribulose 5-phosphate + CO2 + NADPH + H+ (R01528, EC 1.1.1.44). Catalysed by 6-phosphogluconate dehydrogenase: SpiGrapes_1440.
NADP+ => NADPH. beta-D-Glucose 6-phosphate + NADP+ <=> D-Glucono-1,5-lactone 6-phosphate + NADPH + H+ (R02736, EC 1.1.1.363, 1.1.1.49). Catalysed by glucose-6-phosphate 1-dehydrogenase: SpiGrapes_2482.
L-Ornithine => Putrescine. L-Ornithine <=> Putrescine + CO2 (R00670, EC 4.1.1.17). Catalysed by ornithine decarboxylase: SpiGrapes_1130.
